Organism: Thermovibrio ammonificans HB-1, genome GCF_000185805.1 (Aquificota); 9 of 12 orthologous groups of one pathway present.

- AtpA, FoF1-type ATP synthase, alpha subunit (COG0056; EC 7.1.2.2): THEAM_RS08435 (WP_013538400.1, 502 aa)
  ATP + H2O + 4 H(+)(in) = ADP + phosphate + 5 H(+)(out)
- AtpD, FoF1-type ATP synthase, beta subunit (COG0055; EC 7.1.2.2): THEAM_RS08445 (WP_013538402.1, 481 aa)
  ATP + H2O + 4 H(+)(in) = ADP + phosphate + 5 H(+)(out)
- AtpG, FoF1-type ATP synthase, gamma subunit (COG0224; EC 7.1.2.2): THEAM_RS08440 (WP_013538401.1, 286 aa)
  ATP + H2O + 4 H(+)(in) = ADP + phosphate + 5 H(+)(out)
- AtpH, FoF1-type ATP synthase, delta subunit (COG0712; EC 7.1.2.2): THEAM_RS08430 (WP_013538399.1, 177 aa)
  ATP + H2O + 4 H(+)(in) = ADP + phosphate + 5 H(+)(out)
- AtpC, FoF1-type ATP synthase, epsilon subunit (COG0355; EC 7.1.2.2): THEAM_RS08450 (WP_013538403.1, 140 aa)
  ATP + H2O + 4 H(+)(in) = ADP + phosphate + 5 H(+)(out)
- AtpB, FoF1-type ATP synthase, membrane subunit a (COG0356; EC 7.1.2.2): THEAM_RS08115 (WP_013538347.1, 232 aa)
  ATP + H2O + 4 H(+)(in) = ADP + phosphate + 5 H(+)(out)
- AtpF, FoF1-type ATP synthase, membrane subunit b or b' (COG0711; EC 7.1.2.2): THEAM_RS08420 (WP_013538397.1, 145 aa), THEAM_RS08425 (WP_013538398.1, 157 aa)
  ATP + H2O + 4 H(+)(in) = ADP + phosphate + 5 H(+)(out)
- AtpE, FoF1-type ATP synthase, membrane subunit c/Archaeal/vacuolar-type H+-ATPase, subunit K (COG0636; EC 7.1.2.2): THEAM_RS08120 (WP_013538348.1, 113 aa)
  ATP + H2O + 4 H(+)(in) = ADP + phosphate + 5 H(+)(out)
- AtpZ, FoF1-type ATP synthase AtpZ/Atp1/AtpQ subunit, putative Ca2+/Mg2+ transporter (COG5336; EC 7.1.2.2): THEAM_RS08105 (WP_013538345.1, 69 aa)
  ATP + H2O + 4 H(+)(in) = ADP + phosphate + 5 H(+)(out)
Not found in this genome: AtpI (COG3312), Atp1 (COG5756), AtpR (COG5757)

Pathway or system: FoF1-type ATP synthase.
